# Pentose and glucuronate interconversions - Pseudomonas plecoglossicida
KEGG pathway ppj00040
Organism: Pseudomonas plecoglossicida (Prokaryotes > Bacteria > other Gammaproteobacteria > Pseudomonas)
Genes are placed on KEGG's reference pathway by orthology. The organism may not use every step.
Class: Metabolism > Carbohydrate metabolism

[Reactions]
UDP-glucose <=> UDP-glucuronate. UDP-glucose + H2O + 2 NAD+ <=> UDP-glucuronate + 2 NADH + 2 H+ (R00286, EC 1.1.1.22). Catalysed by UDPglucose 6-dehydrogenase: RK21_01665.
D-Glucose 1-phosphate => UDP-glucose. UTP + D-Glucose 1-phosphate <=> Diphosphate + UDP-glucose (R00289, EC 2.7.7.9). Catalysed by UTP--glucose-1-phosphate uridylyltransferase: RK21_01329.
2,5-Dioxopentanoate => 2-Oxoglutarate. 2,5-Dioxopentanoate + NADP+ + H2O <=> 2-Oxoglutarate + NADPH + H+ (R00264, EC 1.2.1.26). Catalysed by 2,5-dioxopentanoate dehydrogenase: RK21_02701, RK21_01545, RK21_00521.
D-Ribulose 5-phosphate <=> D-Xylulose 5-phosphate (R01529, EC 5.1.3.1). Catalysed by ribulose-phosphate 3-epimerase: RK21_04601.
D-Ribulose 1-phosphate <=> Glycerone phosphate + Glycolaldehyde (R12696, EC 4.1.2.17). Catalysed by L-fuculose-phosphate aldolase: RK21_03387.
